Organism: Mycosarcoma maydis. Proteins placed by automatic annotation (unreviewed entries).

Sub-pathway: CO(2) and NH(3) from urea (urease route)
Step 1 of 1: urease (EC 3.5.1.5). Genes: UMAG_06045 (A0A0D1DPM6)
  urea + 2 H2O + H(+) = hydrogencarbonate + 2 NH4(+) [RHEA:20557]

Pathway: urea degradation (nitrogen metabolism) in Mycosarcoma maydis.
